Organism: Abyssibacter profundi. Proteins placed by automatic annotation (unreviewed entries).

Sub-pathway: 2-oxobutanoate from L-threonine
Step 1 of 1: threonine ammonia-lyase (EC 4.3.1.19). Genes: ilvA (DEH80_04045, A0A363UP91)
  L-threonine = 2-oxobutanoate + NH4(+) [RHEA:22108]

Sub-pathway: L-isoleucine from 2-oxobutanoate
Step 1 of 4: acetolactate synthase (EC 2.2.1.6). Genes: DEH80_07070 (A0A363UMC5), ilvB (DEH80_07065, A0A363UMD0)
  2 pyruvate + H(+) = (2S)-2-acetolactate + CO2 [RHEA:25249]
Step 2 of 4: ketol-acid reductoisomerase (NADP(+)) (EC 1.1.1.86); ketol-acid reductoisomerase [NAD(P)(+)] (EC 1.1.1.383). Genes: ilvC (DEH80_07075, A0A363UMC8)
  (2R)-2,3-dihydroxy-3-methylbutanoate + NADP(+) = (2S)-2-acetolactate + NADPH + H(+) [RHEA:22068]
  (2R,3R)-2,3-dihydroxy-3-methylpentanoate + NADP(+) = (S)-2-ethyl-2-hydroxy-3-oxobutanoate + NADPH + H(+) [RHEA:13493]
Step 3 of 4: dihydroxy-acid dehydratase (EC 4.2.1.9). Genes: ilvD (DEH80_16395, A0A383XPY0)
  (2R,3R)-2,3-dihydroxy-3-methylpentanoate = (S)-3-methyl-2-oxopentanoate + H2O [RHEA:27694]
  (2R)-2,3-dihydroxy-3-methylbutanoate = 3-methyl-2-oxobutanoate + H2O [RHEA:24809]
Step 4 of 4: branched-chain-amino-acid transaminase (EC 2.6.1.42). Genes: ilvE (DEH80_16660, A0A383XPN7)
  L-leucine + 2-oxoglutarate = 4-methyl-2-oxopentanoate + L-glutamate [RHEA:18321]
  L-isoleucine + 2-oxoglutarate = (S)-3-methyl-2-oxopentanoate + L-glutamate [RHEA:24801]
  L-valine + 2-oxoglutarate = 3-methyl-2-oxobutanoate + L-glutamate [RHEA:24813]

Pathway: L-isoleucine biosynthesis (amino-acid biosynthesis) in Abyssibacter profundi.
